L-methionine biosynthesis via de novo pathway in Botryotinia narcissicola

Class: Amino-acid biosynthesis. Proteins placed by automatic annotation (unreviewed entries).

Sub-pathway: L-homoserine from L-aspartate
Step 3 of 3: homoserine dehydrogenase (EC 1.1.1.3). Genes: BOTNAR_0007g00290 (A0A4Z1J839)
  L-homoserine + NADP(+) = L-aspartate 4-semialdehyde + NADPH + H(+) [RHEA:15761]

Not placed at a step:
Other members. Genes: BOTNAR_0037g00300 (A0A4Z1JES2)
